Organism: Solanum lycopersicum
Source: MapMan bin assignment (PLAZA 5.0)

Genes assigned to this bin (9):
LOC101258176, LOC101258774, LOC101259064, LOC101259357, LOC101261257, LOC101263372, LOC606710, Solyc08g074640.1, Solyc08g074650.4

MapMan bin: Secondary metabolism > phenolics > flavonoid biosynthesis > aurones > aureusidin synthase
Identifier: 9.2.2.8.1
Parent bin: Secondary metabolism > phenolics > flavonoid biosynthesis > aurones
